Carbohydrate metabolism > starch metabolism > degradation > dephosphorylation > phosphoglucan phosphatase (LSF2)
Lactuca sativa, MapMan bin assignment (PLAZA 5.0)

Identifier: 3.2.3.2.2
Parent bin: Carbohydrate metabolism > starch metabolism > degradation > dephosphorylation

Genes assigned to this bin (1):
- Lsat_1_v5_gn_2_125321
